A KEGG organism pathway
Organism: Populus trichocarpa (black cottonwood) (Eukaryotes > Plants > Eudicots > Willow family)
Projected from a reference pathway through KEGG orthologs, so not all of it need apply to this organism.

## Genes
- 7482902: uncharacterized protein LOC7482902 [K10418]
- 7462338: dynein light chain 1, cytoplasmic [K10418]
- 18095595: dynein light chain 1, cytoplasmic [K10418]
- 18095659: uncharacterized protein LOC18095659 [K10418]
- 18094010: uncharacterized protein LOC18094010 [K10418]
- 18099998: uncharacterized protein LOC18099998 [K10418]
- 18101820: uncharacterized protein LOC18101820 [K10418]
- 7479196: dynein light chain 1, cytoplasmic [K10418]
- 7483531: dynein light chain 1, cytoplasmic [K10418]
- 7460859: uncharacterized protein LOC7460859 [K10418]
- 7490781: dynein light chain 1, cytoplasmic [K10418]
- 127903884: uncharacterized protein LOC127903884 isoform X1 [K10418]
- 7481732: F-actin-capping protein subunit alpha [K10364]
- 18098669: F-actin-capping protein subunit alpha [K10364]
- 7464787: probable F-actin-capping protein subunit beta isoform X1 [K10365]
- 7467233: tubulin alpha chain [K07374]
- 7478676: tubulin alpha chain [K07374]
- 7457696: tubulin alpha-6 chain [K07374]
- 7463572: tubulin alpha-3 chain [K07374]
- 7478755: tubulin alpha chain [K07374]
- 7489664: tubulin alpha-3 chain [K07374]
- 7491044: tubulin alpha-5 chain [K07374]
- 7482463: tubulin alpha chain [K07374]
- 7478050: tubulin beta-1 chain [K07375]
- 7479116: tubulin beta chain [K07375]
- 7472769: tubulin beta chain [K07375]
- 7468015: tubulin beta-2 chain [K07375]
- 7471684: tubulin beta chain [K07375]
- 7481503: tubulin beta-2 chain [K07375]
- 7454884: tubulin beta-1 chain [K07375]
- 7465852: tubulin beta-5 chain [K07375]
- 7465861: tubulin beta chain [K07375]
- 7479658: tubulin beta-5 chain [K07375]
- 7477677: tubulin beta chain [K07375]
- 7487287: tubulin beta chain [K07375]
- 18108966: tubulin beta-5 chain [K07375]
- 7486729: tubulin beta-5 chain [K07375]
- 7462497: tubulin beta-5 chain [K07375]
- 18103507: tubulin beta chain [K07375]
- 7464075: tubulin beta-5 chain [K07375]
- 18095120: tubulin beta-4 chain [K07375]
- 7487442: tubulin beta chain [K07375]
- 7480106: tubulin beta-4 chain [K07375]
- 7457384: tubulin gamma-2 chain [K10389]
- 7494134: tubulin gamma-1 chain [K10389]
- 7454913: kinesin-like protein KIN-5B [K10398]
- 7485736: kinesin-like protein KIN-5D [K10398]
- 7489284: kinesin-like protein KIN-5D [K10398]
- 18106196: kinesin-like protein KIN-5C [K10398]
- 7465282: kinesin-like protein KIN-5D [K10398]
- 7492246: kinesin-like protein KIN-5C [K10398]
- 7453885: kinesin-like protein NACK1 [K11498]
- 18101231: kinesin-like protein KIN-7G [K11498]
- 7488857: kinesin-like protein KIN-7N isoform X1 [K11498]
- 18100283: kinesin-like protein NACK2 [K11498]
- 7488042: kinesin-like protein KIN-7K, chloroplastic isoform X1 [K11498]
- 7490672: kinesin-like protein KIN-7C isoform X1 [K11498]
- 7463146: kinesin-like protein KIN-7C, mitochondrial [K11498]
- 7496086: kinesin-like protein KIN-7O [K11498]
- 18099220: kinesin-like protein KIN-7C isoform X1 [K11498]
- 7453601: kinesin-like protein KIN-7E [K11498]
- 7470020: kinesin-like protein KIN-7D, mitochondrial isoform X1 [K11498]
- 7463991: kinesin-like protein KIN-7E isoform X1 [K11498]
- 7464002: kinesin-like protein KIN-7D, mitochondrial [K11498]
- 7455631: kinesin-like protein KIN-7K, chloroplastic isoform X1 [K11498]
- 7486757: kinesin-like protein NACK1 isoform X1 [K11498]
- 7487081: kinesin-like protein KIN-8A isoform X2 [K26157]
- 7454519: kinesin-like protein KIN-10C isoform X1 [K10403]
- 7487255: kinesin-like protein KIN-10B [K10403]
- 7468484: kinesin-like protein KIN-12B [K10400]
- 7488589: kinesin-like protein KIN-12B isoform X1 [K10400]
- 7481573: kinesin-like protein KIN-12C [K10400]
- 7485075: kinesin-like protein KIN-12F isoform X1 [K10400]
- 18097837: kinesin-like protein KIN-12D [K10400]
- 18098038: kinesin-like protein KIN-12E [K10400]
- 7460104: kinesin-like protein KIN-12E isoform X1 [K10400]
- 7478394: kinesin-like protein KIN-13B isoform X1 [K10393]
- 7496691: kinesin-like protein KIN-13A isoform X1 [K10393]
- 7476279: kinesin-like protein KIN-13B [K10393]
- 7470552: kinesin-like protein KIN-13B [K10393]
- 18101800: kinesin-like protein KIN-13A [K10393]
- 18101778: kinesin-like protein KIN-13A isoform X1 [K10393]
- 7461476: myosin-6 [K10357]
- 7492286: myosin-15 isoform X1 [K10357]
- 18095652: myosin-2 isoform X1 [K10357]
- 7471987: myosin-9 isoform X1 [K10357]
- 18095019: myosin-12 [K10357]
- 18108063: myosin-11 [K10357]
- 7487689: myosin-9 [K10357]
- 18094847: myosin-17 [K10357]
- 7460857: myosin-2 [K10357]
- 7489286: myosin-12 isoform X1 [K10357]
- 7497596: myosin-17 [K10357]
- 7480903: myosin-6 isoform X1 [K10357]
- 7457168: myosin-1 isoform X1 [K10357]
- 7486359: myosin-1 [K10357]
- 7458147: actin-97 [K10355]
- 7490729: actin-7 isoform X2 [K10355]
- 7492024: actin-7 [K10355]
- 7467546: actin-97 [K10355]
- 18108099: actin-7 [K10355]
- 7489063: actin-7 [K10355]
- 7479526: actin [K10355]
- 7483974: actin [K10355]
- 18100314: actin-66 isoform X1 [K10355]

This pathway is Motor proteins - Populus trichocarpa (black cottonwood).
KEGG pathway pop04814
Class: Cellular Processes > Cell motility
